Organism: Fusarium napiforme. Proteins placed by automatic annotation (unreviewed entries).

Other members. Genes: FNAPI_12383 (A0A8H5IED5), FNAPI_11799 (A0A8H5II89), FNAPI_11652 (A0A8H5ILG9), FNAPI_10734 (A0A8H5IPN0), FNAPI_10348 (A0A8H5IQP6), FNAPI_9372 (A0A8H5IXK1), FNAPI_8611 (A0A8H5J665), FNAPI_7811 (A0A8H5J7J8), FNAPI_2102 (A0A8H5K063), FNAPI_2063 (A0A8H5K1J0), FNAPI_2355 (A0A8H5K2W3), FNAPI_170 (A0A8H5K7X5), FNAPI_10169 (A0A8H5MUX6), FNAPI_7253 (A0A8H5N490), FNAPI_3936 (A0A8H5NDL8), FNAPI_3365 (A0A8H5NEA7)

Pathway: protein ubiquitination (protein modification) in Fusarium napiforme.
